Glutathione metabolism in Nocardia veterana

Class: Sulfur metabolism. Proteins placed by automatic annotation (unreviewed entries).

Member: gamma-glutamyltransferase (EC 2.3.2.2); glutathione gamma-glutamate hydrolase (EC 3.4.19.13). Genes: ggt (HGA07_14870, A0A7X6LYJ1)
  an N-terminal (5-L-glutamyl)-[peptide] + an alpha-amino acid = 5-L-glutamyl amino acid + an N-terminal L-alpha-aminoacyl-[peptide] [RHEA:23904]
  an S-substituted glutathione + H2O = an S-substituted L-cysteinylglycine + L-glutamate [RHEA:59468]
  glutathione + H2O = L-cysteinylglycine + L-glutamate [RHEA:28807]
